MapMan bin: Protein homeostasis > ubiquitin-proteasome system > ubiquitin-fold protein conjugation > Cullin-based ubiquitylation complexes > SKP1-CUL1-FBX (SCF) E3 ubiquitin ligase complexes > F-BOX substrate adaptor activities > substrate adaptor (InLYP1)
Species: Zea mays
Database: MapMan bin assignment (MapMan store resource 537)
Identifier: 19.2.2.8.1.4.5
Parent bin: Protein homeostasis > ubiquitin-proteasome system > ubiquitin-fold protein conjugation > Cullin-based ubiquitylation complexes > SKP1-CUL1-FBX (SCF) E3 ubiquitin ligase complexes > F-BOX substrate adaptor activities

Genes assigned to this bin (1):
- LOC100284442 (uncharacterized LOC100284442)
